# RNA processing > pre-mRNA splicing > spliceosome-associated non-snRNP MOS4-associated complex (MAC) > associated components > component ISY1/MAC8

Organism: Zoysia japonica ssp. nagirizaki
Source: MapMan bin assignment (PLAZA 5.0)

Genes assigned to this bin (2):
- Zjn_sc00037.1.g02250.1.sm.mk
- Zjn_sc00017.1.g01280.1.sm.mkhc

Identifier: 16.2.5.2.4
Parent bin: RNA processing > pre-mRNA splicing > spliceosome-associated non-snRNP MOS4-associated complex (MAC) > associated components
